Organism: Prasinoderma coloniale
Source: MapMan bin assignment (PLAZA 5.0)

Genes assigned to this bin (1):
- PRCOL_00001043

MapMan bin: Protein modification > targeting peptide maturation > plastid > stromal processing peptidase (SPP)
Identifier: 18.11.3.5
Parent bin: Protein modification > targeting peptide maturation > plastid
